Organism: Medicago truncatula

Inferred computationally, by protein orthology, from the curated rice pathway; names of forms and residue numbers follow that pathway's proteins.

Steps in order:

(1) Arginine decarboxylase
L-Arg -> CO2 + AGM
Takes place in: cytosol
Catalyst: LOC11438086, arginine decarboxylase activity (EC 4.1.1.19)
Where:
  L-Arg = L-argininium(1+)
  AGM = agmatinium(2+)
Leads to: step 2

(2) Agmatine deiminase
AGM + H2O -> NH3 + N-Carbamoylputrescine
Takes place in: cytosol
Catalyst: Homologues of agmatine deiminase (LOC_OS04G39210.1), agmatine deiminase activity (EC 3.5.3.12)
Where:
  Homologues of agmatine deiminase (LOC_OS04G39210.1) = any of LOC11445422, gene26516
Leads to: step 3

(3) N-carbamoylputrescine amidase
N-Carbamoylputrescine + H2O -> Putrescine + CO2 + NH3
Takes place in: cytosol
Catalyst: LOC11406591, N-carbamoylputrescine amidase activity (EC 3.5.1.53)
Where:
  Putrescine = 1,4-butanediammonium
Leads on, in another pathway, to: Spermidine synthase

Members (4): LOC11406591, LOC11438086, LOC11445422, gene26516

These steps make up the pathway: Putrescine biosynthesis II
Plant Reactome R-MTR-1119304; GO: obsolete putrescine biosynthetic process from arginine (GO:0033388)

Parent pathway: Amine and polyamine biosynthesis